Target: Shank2
Organism: Rattus norvegicus (translated from human by orthology)
Identifier: Q9QX74
Protein name: SH3 and multiple ankyrin repeat domains protein 2

Regulation collected from pathway and interaction resources:
Dlgap1 activates Shank2 [HPRD, KEGG, Lit-BM-17, SIGNOR; PMID 10527873, 10844022, 28179641]
A6ISC6 activates Shank2 [SIGNOR; PMID 28179641]
A6KIB5 activates Shank2 [SIGNOR; PMID 28179641]
Dlgap5 activates Shank2 [SIGNOR; PMID 28179641]
A6HC66 regulates transcription of Shank2 [PAZAR, ReMap, DoRothEA confidence B; PMID 21447827]
Binding partners, no direction known: A0A0G2K514 [HPRD, Lit-BM-17; PMID 9742101]; A6I5C4 [DOMINO, SPIKE; PMID 17474147]; Baiap2 [HPRD, SPIKE; PMID 12504591, 16713569]; Crk [DOMINO, SPIKE; PMID 17474147]; Grb2 [DOMINO, SPIKE; PMID 17474147]; Nck1 [DOMINO, SPIKE; PMID 17474147]; Plcg1 [DOMINO, InnateDB, IntAct, Lit-BM-17, SPIKE; PMID 17474147]; Src [DOMINO, SPIKE; PMID 17474147]